# Caprolactam degradation - Buttiauxella selenatireducens
KEGG pathway bsel00930
Organism: Buttiauxella selenatireducens (Prokaryotes > Bacteria > Enterobacteria > Buttiauxella)
Projected from a reference pathway through KEGG orthologs, so not all of it need apply to this organism.
Only part of this genome's gene assignments is listed here.
Class: Metabolism > Xenobiotics biodegradation and metabolism

Reactions
* 5-Carboxy-2-pentenoyl-CoA => (3S)-3-Hydroxyadipyl-CoA. 5-Carboxy-2-pentenoyl-CoA + H2O <=> (3S)-3-Hydroxyadipyl-CoA (R06942, EC 4.2.1.17). Catalysed by enoyl-CoA hydratase: paaF (RHD99_11670); 3-hydroxyacyl-CoA dehydrogenase / enoyl-CoA hydratase / 3-hydroxybutyryl-CoA epimerase: fadJ (RHD99_06675); 3-hydroxyacyl-CoA dehydrogenase / enoyl-CoA hydratase / 3-hydroxybutyryl-CoA epimerase / enoyl-CoA isomerase: fadB (RHD99_22680).
* (3S)-3-Hydroxyadipyl-CoA => 3-Oxoadipyl-CoA. (3S)-3-Hydroxyadipyl-CoA + NAD+ <=> 3-Oxoadipyl-CoA + NADH + H+ (R06941, EC 1.1.1.35). Catalysed by 3-hydroxyacyl-CoA dehydrogenase / enoyl-CoA hydratase / 3-hydroxybutyryl-CoA epimerase: fadJ; 3-hydroxyacyl-CoA dehydrogenase / enoyl-CoA hydratase / 3-hydroxybutyryl-CoA epimerase / enoyl-CoA isomerase: fadB.
